One subsystem of EMBL GEMs Roseivirga echinicomitans KMM 6058, a genome-scale metabolic model of Roseivirga echinicomitans KMM 6058: 7 reactions and 10 genes.
The model file names no subsystems; reactions are grouped by the subsystem or pathway that their identifiers have in BiGG, VMH, KEGG or MetaCyc, so a group may be only a fragment of its pathway.

1. Alanine racemase, EC 5.1.1.1
   L-Alanine <-> D-Alanine  (cytosol)
   Genes: WP_068410320.1

2. D-Amino acid dehydrogenase, EC 1.4.99.1
   D-Alanine + FAD + H2O -> FADH2 + Ammonium + Pyruvate  (cytosol)
   Genes: WP_068418832.1

3. L-alanine transaminase, EC 2.6.1.2
   2-Oxoglutarate + L-Alanine <-> L-Glutamate + Pyruvate  (cytosol)
   Genes: WP_068416866.1

4. Aspartate transaminase, EC 2.6.1.1
   2-Oxoglutarate + L-Aspartate <-> L-Glutamate + Oxaloacetate  (cytosol)
   Genes: WP_068412525.1 or WP_068416866.1 or WP_068418937.1

5. L-asparaginase, EC 3.5.1.38
   L-Asparagine + H2O -> L-Aspartate + Ammonium  (periplasm)
   Genes: WP_068414660.1

6. L-asparaginase, EC 3.5.1.38
   L-Asparagine + H2O -> L-Aspartate + Ammonium  (cytosol)
   Genes: WP_068410346.1 or WP_068414660.1

7. Asparagine synthase (glutamine-hydrolysing), EC 6.3.5.4
   L-Aspartate + ATP + L-Glutamine + H2O -> AMP + L-Asparagine + L-Glutamate + H+ + Diphosphate  (cytosol)
   Genes: WP_068412137.1 or WP_068413430.1 or WP_084362794.1

Genes: WP_068410320.1, WP_068416866.1, WP_068410346.1, WP_068414660.1, WP_068412137.1, WP_068413430.1, WP_084362794.1, WP_068412525.1, WP_068418937.1, WP_068418832.1

Subsystem: Alanine and Aspartate Metabolism